Organism: Pyrus bretschneideri
Source: PlantRegMap
Method: promoter scan with the factor's binding motif, no further support

Genes with the motif in their promoter (231):
Pbr000257.1, Pbr000281.1, Pbr000303.1, Pbr000341.1, Pbr000506.1, Pbr000607.1, Pbr000694.1, Pbr000828.1, Pbr001070.1, Pbr001423.1, Pbr001645.1, Pbr001690.1, Pbr001691.1, Pbr001711.1, Pbr001716.1, Pbr002022.1, Pbr002287.1, Pbr002414.1, Pbr002733.1, Pbr002775.1, Pbr002792.1, Pbr002885.1, Pbr002886.1, Pbr003031.1, Pbr003072.1,
Pbr003086.1, Pbr003103.1, Pbr003389.1, Pbr003523.1, Pbr003616.1, Pbr003644.1, Pbr003859.1, Pbr003933.1, Pbr003934.1, Pbr004578.1, Pbr004945.1, Pbr004971.1, Pbr005160.1, Pbr005572.1, Pbr005736.1, Pbr006315.1, Pbr006579.1, Pbr006835.1, Pbr006864.2, Pbr007035.1, Pbr007685.1, Pbr007749.1, Pbr008257.1, Pbr008534.1, Pbr008535.1,
Pbr008729.1, Pbr008802.1, Pbr008855.1, Pbr008958.1, Pbr009212.1, Pbr009276.1, Pbr009370.1, Pbr009538.1, Pbr009541.1, Pbr009545.1, Pbr009829.1, Pbr009836.1, Pbr009895.1, Pbr010914.1, Pbr010920.2, Pbr010971.1, Pbr011101.1, Pbr011715.1, Pbr011844.1, Pbr012113.1, Pbr012422.1, Pbr012893.1, Pbr012944.1, Pbr012954.1, Pbr012955.1,
Pbr013323.1, Pbr013564.1, Pbr013679.1, Pbr013765.1, Pbr014656.1, Pbr014726.1, Pbr014801.1, Pbr014876.1, Pbr014922.1, Pbr014953.1, Pbr014983.1, Pbr015230.1, Pbr015490.1, Pbr015510.1, Pbr015827.1, Pbr015879.2, Pbr015922.1, Pbr016002.1, Pbr016215.1, Pbr017679.3, Pbr018030.1, Pbr018366.1, Pbr018488.1, Pbr018679.1, Pbr018760.1,
Pbr019088.1, Pbr019189.1, Pbr019282.1, Pbr019676.1, Pbr019955.1, Pbr020078.1, Pbr020174.1, Pbr020660.1, Pbr020713.1, Pbr020877.1, Pbr021967.1, Pbr022178.1, Pbr022495.1, Pbr022876.1, Pbr022879.1, Pbr022927.1, Pbr023066.1, Pbr023140.1, Pbr023207.1, Pbr023223.2, Pbr023238.1, Pbr023353.1, Pbr023386.1, Pbr023399.1, Pbr023745.1,
Pbr023768.1, Pbr024076.1, Pbr024178.1, Pbr024457.1, Pbr024544.4, Pbr024923.1, Pbr024934.1, Pbr024980.1, Pbr025208.1, Pbr025556.1, Pbr025593.1, Pbr026131.1, Pbr026235.1, Pbr026312.1, Pbr026497.1, Pbr027127.1, Pbr027547.1, Pbr027990.1, Pbr028009.1, Pbr028153.1, Pbr028399.1, Pbr028408.1, Pbr028858.1, Pbr029058.1, Pbr029071.1,
Pbr029122.1, Pbr029165.1, Pbr029567.1, Pbr030143.1, Pbr030198.1, Pbr030344.1, Pbr030358.1, Pbr030745.1, Pbr030931.1, Pbr031371.1, Pbr031479.1, Pbr031569.1, Pbr031708.1, Pbr031764.1, Pbr031832.1, Pbr031935.3, Pbr032264.1, Pbr032734.1, Pbr032973.1, Pbr033319.2, Pbr033647.1, Pbr033749.1, Pbr033827.1, Pbr034207.1, Pbr034264.1,
Pbr034347.1, Pbr034360.1, Pbr035009.1, Pbr035231.1, Pbr035442.1, Pbr035502.1, Pbr035588.1, Pbr035591.1, Pbr035757.1, Pbr035809.3, Pbr035926.1, Pbr036332.1, Pbr036390.1, Pbr036462.1, Pbr036472.1, Pbr036930.1, Pbr037491.1, Pbr037528.1, Pbr037913.1, Pbr037952.1, Pbr038207.1, Pbr038494.1, Pbr038604.1, Pbr038833.1, Pbr039049.1,
Pbr039149.1, Pbr039201.1, Pbr039372.1, Pbr039469.1, Pbr039526.1, Pbr039859.1, Pbr040051.1, Pbr040076.1, Pbr040188.1, Pbr040231.1, Pbr040266.1, Pbr040451.1, Pbr040622.1, Pbr040626.1, Pbr040729.1, Pbr040758.1, Pbr040769.3, Pbr041263.1, Pbr041552.1, Pbr041936.1, Pbr042116.1, Pbr042201.1, Pbr042323.1, Pbr042665.1, Pbr042714.1,
Pbr042732.1, Pbr042784.1, Pbr042862.1, Pbr042866.1, Pbr042884.1, Pbr042908.1

Regulon: Pbr037852.1 targets
